Organism: Winogradskyella ouciana. Proteins placed by automatic annotation (unreviewed entries).

Sub-pathway: L-histidine from 5-phospho-alpha-D-ribose 1-diphosphate
Step 1 of 9: ATP phosphoribosyltransferase (EC 2.4.2.17). Genes: hisG (F1003_01610, A0A7K1G8W3)
  1-(5-phospho-beta-D-ribosyl)-ATP + diphosphate = 5-phospho-alpha-D-ribose 1-diphosphate + ATP [RHEA:18473]
Step 3 of 9: phosphoribosyl-AMP cyclohydrolase (EC 3.5.4.19); phosphoribosyl-ATP diphosphatase (EC 3.6.1.31). Genes: hisI (F1003_01645, A0A7K1G8M4)
  1-(5-phospho-beta-D-ribosyl)-5'-AMP + H2O = 1-(5-phospho-beta-D-ribosyl)-5-[(5-phospho-beta-D-ribosylamino)methylideneamino]imidazole-4-carboxamide [RHEA:20049]
  1-(5-phospho-beta-D-ribosyl)-ATP + H2O = 1-(5-phospho-beta-D-ribosyl)-5'-AMP + diphosphate + H(+) [RHEA:22828]
Step 4 of 9: 1-(5-phosphoribosyl)-5-[(5-phosphoribosylamino)methylideneamino]imidazole-4-carboxamide isomerase (EC 5.3.1.16). Genes: hisA (F1003_01635, A0A7K1GB68)
  1-(5-phospho-beta-D-ribosyl)-5-[(5-phospho-beta-D-ribosylamino)methylideneamino]imidazole-4-carboxamide = 5-[(5-phospho-1-deoxy-D-ribulos-1-ylimino)methylamino]-1-(5-phospho-beta-D-ribosyl)imidazole-4-carboxamide [RHEA:15469]
Step 5 of 9: imidazole glycerol-phosphate synthase (EC 4.3.2.10). Genes: hisF (F1003_01640, A0A7K1GCN9)
  5-[(5-phospho-1-deoxy-D-ribulos-1-ylimino)methylamino]-1-(5-phospho-beta-D-ribosyl)imidazole-4-carboxamide + L-glutamine = D-erythro-1-(imidazol-4-yl)glycerol 3-phosphate + 5-amino-1-(5-phospho-beta-D-ribosyl)imidazole-4-carboxamide + L-glutamate + H(+) [RHEA:24793]
Step 5 of 9: imidazole glycerol-phosphate synthase (EC 4.3.2.10); glutaminase (EC 3.5.1.2). Genes: hisH (F1003_01630, A0A7K1G8M1)
  5-[(5-phospho-1-deoxy-D-ribulos-1-ylimino)methylamino]-1-(5-phospho-beta-D-ribosyl)imidazole-4-carboxamide + L-glutamine = D-erythro-1-(imidazol-4-yl)glycerol 3-phosphate + 5-amino-1-(5-phospho-beta-D-ribosyl)imidazole-4-carboxamide + L-glutamate + H(+) [RHEA:24793]
  L-glutamine + H2O = L-glutamate + NH4(+) [RHEA:15889]
Step 6 of 9: imidazoleglycerol-phosphate dehydratase (EC 4.2.1.19); histidinol-phosphatase (EC 3.1.3.15). Genes: hisB (F1003_01625, A0A7K1G8L3)
  D-erythro-1-(imidazol-4-yl)glycerol 3-phosphate = 3-(imidazol-4-yl)-2-oxopropyl phosphate + H2O [RHEA:11040]
  L-histidinol phosphate + H2O = L-histidinol + phosphate [RHEA:14465]
Step 7 of 9: histidinol-phosphate transaminase (EC 2.6.1.9). Genes: hisC (F1003_01620, A0A7K1G9A4)
  L-histidinol phosphate + 2-oxoglutarate = 3-(imidazol-4-yl)-2-oxopropyl phosphate + L-glutamate [RHEA:23744]
Step 9 of 9: histidinol dehydrogenase (EC 1.1.1.23). Genes: hisD (F1003_01615, A0A7K1GB41)
  L-histidinol + 2 NAD(+) + H2O = L-histidine + 2 NADH + 3 H(+) [RHEA:20641]

Pathway: L-histidine biosynthesis (amino-acid biosynthesis) in Winogradskyella ouciana.
